Glutathione metabolism in Actinomadura rubteroloni

Class: Sulfur metabolism. Proteins placed by automatic annotation (unreviewed entries).

Member: gamma-glutamyltransferase (EC 2.3.2.2); glutathione gamma-glutamate hydrolase (EC 3.4.19.13). Genes: ggt (BTM25_28520, A0A2P4UGP0)
  an N-terminal (5-L-glutamyl)-[peptide] + an alpha-amino acid = 5-L-glutamyl amino acid + an N-terminal L-alpha-aminoacyl-[peptide] [RHEA:23904]
  an S-substituted glutathione + H2O = an S-substituted L-cysteinylglycine + L-glutamate [RHEA:59468]
  glutathione + H2O = L-cysteinylglycine + L-glutamate [RHEA:28807]
